Lipoprotein biosynthesis (signal peptide cleavage) in Neisseria gonorrhoeae NCCP11945

Class: Protein modification. Proteins placed by automatic annotation (unreviewed entries).

Other members. Genes: lspA (NGK_0105, B4RPZ1)
